Biotin biosynthesis in Paenacidovorax monticola KACC 19171

Genome GCF_014489595.1 (Betaproteobacteria); 4 of 8 orthologous groups present.

- UbiE, Ubiquinone/menaquinone biosynthesis C-methylase UbiE/MenG (COG2226): H9L24_RS01205 (WP_246483540.1, 156 aa), H9L24_RS01325 (WP_187736662.1, 268 aa), H9L24_RS04025 (WP_187737076.1, 227 aa), H9L24_RS05690 (WP_187737337.1, 351 aa), H9L24_RS09550 (WP_187737940.1, 232 aa), H9L24_RS15925 (WP_187735478.1, 194 aa), H9L24_RS16190 (WP_187735519.1, 270 aa), H9L24_RS20140 (WP_187736122.1, 243 aa)
- BioF, 7-keto-8-aminopelargonate synthetase (COG0156; EC 2.3.1.47): H9L24_RS10990 (WP_187738164.1, 400 aa)
- BioA, Adenosylmethionine-8-amino-7-oxononanoate aminotransferase (COG0161; EC 2.6.1.62): H9L24_RS10980 (WP_187738162.1, 449 aa)
- BioD, Dethiobiotin synthetase (COG0132; EC 6.3.3.3): H9L24_RS10985 (WP_187738163.1, 226 aa)
Not found in this genome: CypX (COG2124), BioW (COG1424), BioB (COG0502), BirA2 (COG0340)
